phaeogem Halopteris paniculata: ultra-long-chain fatty acid biosynthesis
Organism: Halopteris paniculata
20 reactions and 13 genes.

1. RXN-20332
   malonyl-CoA + cerotoyl-CoA + H+ => 3-oxooctacosanoyl-CoA + CO2 + CoA  (cytosol)
   Genes: (H_paniculata_contig9052_16893_1) or (H_paniculata_contig1787_4280_1) or (H_paniculata_contig12786_1747_1) or (H_paniculata_contig120_1283_1) or (H_paniculata_contig5598_13114_1) or (H_paniculata_contig5877_13493_1)

2. RXN-20333
   3-oxooctacosanoyl-CoA + NADPH + H+ => (3R)-3-hydroxyoctacosanoyl-CoA + NADP+  (cytosol)
   Genes: (H_paniculata_contig2915_7950_1) or (H_paniculata_contig10109_96_1) or (H_paniculata_contig1041_276_1)

3. RXN-20334
   (3R)-3-hydroxyoctacosanoyl-CoA => trans-octacos-2-enoyl-CoA + H2O  (cytosol)
   Genes: H_paniculata_contig146_2758_1

4. RXN-20335
   trans-octacos-2-enoyl-CoA + NADPH + H+ => octacosanoyl-CoA + NADP+  (cytosol)
   Genes: (H_paniculata_contig6117_13822_1) or (H_paniculata_contig12227_1418_1 and H_paniculata_contig12828_1777_1)

5. RXN-20336
   malonyl-CoA + octacosanoyl-CoA + H+ => 3-oxotriacontanoyl-CoA + CO2 + CoA  (cytosol)
   Genes: (H_paniculata_contig1787_4280_1) or (H_paniculata_contig9052_16893_1) or (H_paniculata_contig120_1283_1) or (H_paniculata_contig12786_1747_1) or (H_paniculata_contig5598_13114_1) or (H_paniculata_contig5877_13493_1)

6. RXN-20337
   3-oxotriacontanoyl-CoA + NADPH + H+ => (3R)-3-hydroxytriacontanoyl-CoA + NADP+  (cytosol)
   Genes: (H_paniculata_contig2915_7950_1) or (H_paniculata_contig10109_96_1) or (H_paniculata_contig1041_276_1)

7. RXN-20338
   (3R)-3-hydroxytriacontanoyl-CoA => trans-triaconta-2-enoyl-CoA + H2O  (cytosol)
   Genes: H_paniculata_contig146_2758_1

8. RXN-20339
   trans-triaconta-2-enoyl-CoA + NADPH + H+ => triacontanoyl-CoA + NADP+  (cytosol)
   Genes: (H_paniculata_contig6117_13822_1) or (H_paniculata_contig12227_1418_1 and H_paniculata_contig12828_1777_1)

9. RXN-20340
   malonyl-CoA + triacontanoyl-CoA + H+ => 3-oxodotriacontanoyl-CoA + CO2 + CoA  (cytosol)
   Genes: (H_paniculata_contig9052_16893_1) or (H_paniculata_contig1787_4280_1) or (H_paniculata_contig12786_1747_1) or (H_paniculata_contig120_1283_1) or (H_paniculata_contig5598_13114_1) or (H_paniculata_contig5877_13493_1)

10. RXN-20341
   3-oxodotriacontanoyl-CoA + NADPH + H+ => (3R)-3-hydroxydotriacontanoyl-CoA + NADP+  (cytosol)
   Genes: (H_paniculata_contig2915_7950_1) or (H_paniculata_contig10109_96_1) or (H_paniculata_contig1041_276_1)

11. RXN-20342
   (3R)-3-hydroxydotriacontanoyl-CoA => trans-dotriaconta-2-enoyl-CoA + H2O  (cytosol)
   Genes: H_paniculata_contig146_2758_1

12. RXN-20343
   trans-dotriaconta-2-enoyl-CoA + NADPH + H+ => dotriacontanoyl-CoA + NADP+  (cytosol)
   Genes: (H_paniculata_contig12227_1418_1 and H_paniculata_contig12828_1777_1) or (H_paniculata_contig6117_13822_1)

13. RXN-20344
   malonyl-CoA + dotriacontanoyl-CoA + H+ => 3-oxotetratriacontanoyl-CoA + CO2 + CoA  (cytosol)
   Genes: (H_paniculata_contig12786_1747_1) or (H_paniculata_contig120_1283_1) or (H_paniculata_contig9052_16893_1) or (H_paniculata_contig5598_13114_1) or (H_paniculata_contig1787_4280_1) or (H_paniculata_contig5877_13493_1)

14. RXN-20345
   3-oxotetratriacontanoyl-CoA + NADPH + H+ => NADP+ + (3R)-3-hydroxytetratriacontanoyl-CoA  (cytosol)
   Genes: (H_paniculata_contig1041_276_1) or (H_paniculata_contig2915_7950_1) or (H_paniculata_contig10109_96_1)

15. RXN-20346
   (3R)-3-hydroxytetratriacontanoyl-CoA => trans-tetratriaconta-2-enoyl-CoA + H2O  (cytosol)
   Genes: H_paniculata_contig146_2758_1

16. RXN-20347
   trans-tetratriaconta-2-enoyl-CoA + NADPH + H+ => tetratriacontanoyl-CoA + NADP+  (cytosol)
   Genes: (H_paniculata_contig6117_13822_1) or (H_paniculata_contig12227_1418_1 and H_paniculata_contig12828_1777_1)

17. RXN-20348
   malonyl-CoA + tetratriacontanoyl-CoA + H+ => 3-oxohexatriacontanoyl-CoA + CO2 + CoA  (cytosol)
   Genes: (H_paniculata_contig9052_16893_1) or (H_paniculata_contig1787_4280_1) or (H_paniculata_contig12786_1747_1) or (H_paniculata_contig120_1283_1) or (H_paniculata_contig5598_13114_1) or (H_paniculata_contig5877_13493_1)

18. RXN-20349
   3-oxohexatriacontanoyl-CoA + NADPH + H+ => (3R)-3-hydroxyhexatriacontanoyl-CoA + NADP+  (cytosol)
   Genes: (H_paniculata_contig2915_7950_1) or (H_paniculata_contig10109_96_1) or (H_paniculata_contig1041_276_1)

19. RXN-20350
   (3R)-3-hydroxyhexatriacontanoyl-CoA => trans-hexatriaconta-2-enoyl-CoA + H2O  (cytosol)
   Genes: H_paniculata_contig146_2758_1

20. RXN-20351
   trans-hexatriaconta-2-enoyl-CoA + NADPH + H+ => hexatriacontanoyl-CoA + NADP+  (cytosol)
   Genes: (H_paniculata_contig6117_13822_1) or (H_paniculata_contig12227_1418_1 and H_paniculata_contig12828_1777_1)

Genes: H_paniculata_contig9052_16893_1, H_paniculata_contig1787_4280_1, H_paniculata_contig12786_1747_1, H_paniculata_contig120_1283_1, H_paniculata_contig5598_13114_1, H_paniculata_contig5877_13493_1, H_paniculata_contig2915_7950_1, H_paniculata_contig10109_96_1, H_paniculata_contig1041_276_1, H_paniculata_contig146_2758_1, H_paniculata_contig6117_13822_1, H_paniculata_contig12227_1418_1, H_paniculata_contig12828_1777_1